A KEGG organism pathway
Organism: Corynebacterium singulare (Prokaryotes > Bacteria > Actinomycetota > Corynebacterium)
Derived from the reference map by orthology, which does not show that the pathway is active here.

[Reactions]
* D-Glucose 1-phosphate => dTDP-glucose. dTTP + D-Glucose 1-phosphate <=> Diphosphate + dTDP-glucose (R02328, EC 2.7.7.24). Catalysed by glucose-1-phosphate thymidylyltransferase: rmlA (CSING_01465).
* dTDP-glucose => dTDP-4-oxo-6-deoxy-D-glucose. dTDP-glucose <=> dTDP-4-oxo-6-deoxy-D-glucose + H2O (R06513, EC 4.2.1.46). Catalysed by dTDP-glucose 4,6-dehydratase: rmlB (CSING_01475).

[Compounds on the reference map, across all species]
D-Glucose 1-phosphate; dTDP-glucose; dTDP-4-amino-4,6-dideoxy-D-glucose; Acarbose; dTDP-4-oxo-6-deoxy-D-glucose; Validamycin A; 2-epi-5-epi-Valiolone; 2-epi-5-epi-Valiolone 7-phosphate; 5-epi-Valiolone 7-phosphate; 5-epi-Valiolone; 2-Keto-5-epi-valiolone; Valienone; Valienone 7-phosphate; Salbostatin; Cetoniacytone A; Validoxylamine A; alpha-D-Sedoheptulopyranose 7-phosphate; Acarbose 7IV-phosphate; 5-epi-Valiolol 7-phosphate; 1-epi-Valienol 7-phosphate; 1,7-Diphospho-1-epi-valienol; NDP-1-epi-valienol 7-phosphate; dTDP-acarviose-7-phosphate; 1-epi-Valienol 1-phosphate; NDP-1-epi-valienol; Salbostatin 6'-phosphate; Validamine 7-phosphate; Validone 7-phosphate; Validoxylamine A 7'-phosphate; 2-Amino-5-epi-valiolone; 2-Aminovalienone; Cetoniacytone B; Validamycin B; Valienol 1-phosphate; GDP-valienol; Valienol 7-phosphate

Name of this pathway: Acarbose and validamycin biosynthesis - Corynebacterium singulare
KEGG pathway csx00525
Class: Metabolism > Biosynthesis of other secondary metabolites

[Related pathways]
* Pentose phosphate pathway; Amino sugar and nucleotide sugar metabolism
